beta-Alanine metabolism - Thalassovivens spotae
KEGG pathway tspo00410
Organism: Thalassovivens spotae (Prokaryotes > Bacteria > Alphaproteobacteria > Thalassovivens)
Genes are placed on KEGG's reference pathway by orthology. The organism may not use every step.
Only part of this genome's gene assignments is listed here.
Class: Metabolism > Metabolism of other amino acids

[Reactions]
- 5,6-Dihydrouracil <=> Uracil. 5,6-Dihydrouracil + NAD+ <=> Uracil + NADH + H+ (R00977, EC 1.3.1.1). Catalysed by dihydropyrimidine dehydrogenase (NAD+) subunit PreA: preA (UM181_07630).
